Reactions with no subsystem in Burkholderia vietnamiensis (strain G4 / LMG 22486) (part 1 of 7)
Subsystem of Path2Models BMID000000141232, a genome-scale metabolic model of Burkholderia vietnamiensis (strain G4 / LMG 22486). It holds 905 reactions and 812 genes.

reaction | equation | compartment | EC | gene rule | PMID
R05062 | prop-2-ynal + pyrroloquinoline quinol(3-) ⇌ prop-2-yn-1-ol + pyrroloquinoline quinone | intracellular | 1.1.2.8, 1.1.99.8 | Bcep1808_6562 | -
Cystathionine L-homocysteine-lyase (deaminating) | H2O + cystathionine ⇌ homocysteine zwitterion + NH4(+) + pyruvate | intracellular | 4.4.1.8 | Bcep1808_1710 or Bcep1808_6702 | -
R07641 | 2 H(+) + carbamoyl phosphate(2-) + 2 ADP + phosphate ⇌ NH4(+) + 2 ATP + bicarbonate | intracellular | 6.3.4.16, 6.3.5.5 | MetaCyc_GJNA_1280_MONOMER or MetaCyc_GJNA_1282_MONOMER | -
biotin-carboxyl-carrier-protein:carbon-dioxide ligase (ADP-forming) | ATP + bicarbonate + Holo-[carboxylase] ⇌ Carboxybiotin-carboxyl-carrier protein + ADP + phosphate | intracellular | 6.3.4.14 | Bcep1808_0579 or Bcep1808_3857 or Bcep1808_0580 or Bcep1808_1978 or Bcep1808_4465 | -
Acetyl-CoA:carbon-dioxide ligase (ADP-forming) | acetyl-CoA(4-) + Carboxybiotin-carboxyl-carrier protein ⇌ malonyl-CoA(5-) + Holo-[carboxylase] | intracellular | 6.4.1.2 | Bcep1808_0579 or Bcep1808_0580 or Bcep1808_1978 or Bcep1808_3857 or Bcep1808_4465 | -
MNXR20175_i | H(+) + a carboxylated-biotinylated [BCCP dimer] + ADP + phosphate ⇌ ATP + bicarbonate + a biotinylated [BCCP dimer] | intracellular | 6.3.4.14 | MetaCyc_GJNA_600_MONOMER | -
MNXR62080_i | H(+) + ADP + phosphate + (S)-methylmalonyl-CoA ⇌ ATP + bicarbonate + propanoyl-CoA | intracellular | 6.4.1.3 | MetaCyc_GJNA_3570_MONOMER | -
MNXR62030_i | H(+) + ADP + phosphate + 3-methylglutaconyl-CoA ⇌ ATP + bicarbonate + 3-methylcrotonyl-CoA | intracellular | 6.4.1.4 | MetaCyc_GJNA_3568_MONOMER | -
MNXR6776_i | oxaloacetate + phosphate ⇌ bicarbonate + phosphoenolpyruvate | intracellular | 4.1.1.31 | MetaCyc_GJNA_2580_MONOMER | -
Cyanate aminohydrolase | H(+) + 2 CO(2) + NH4(+) ⇌ 3 H(+) + isocyanic acid + bicarbonate | intracellular | 4.2.1.104 | MetaCyc_GJNA_6134_MONOMER | -
MNXR61460_i | H(+) + NADH(2-) + bicarbonate + propanoyl-CoA ⇌ CoA + H2O + 2-methyl-3-oxopropanoate + NAD(+) | intracellular | 1.2.1.27 | MetaCyc_GJNA_1433_MONOMER or MetaCyc_GJNA_3410_MONOMER or MetaCyc_GJNA_4704_MONOMER or MetaCyc_GJNA_4946_MONOMER | -
2-Propyn-1-al:NAD+ oxidoreductase | H2O + prop-2-ynal + NAD(+) ⇌ 2 H(+) + NADH(2-) + propynoate | intracellular | 1.2.1.3 | Bcep1808_0140 or Bcep1808_2504 or Bcep1808_3523 or Bcep1808_6684 | -
pyruvate:NAD+ 2-oxidoreductase (CoA-acetylating) | CoA + pyruvate + NAD(+) ⇌ NADH(2-) + CO(2) + acetyl-CoA(4-) | intracellular | 1.2.1.-, 1.2.1.51, 1.2.4.1, 1.8.1.4, 2.3.1.12 | Bcep1808_1476 or Bcep1808_1764 or Bcep1808_1765 or Bcep1808_1766 or Bcep1808_2215 or Bcep1808_2216 or Bcep1808_2217 or Bcep1808_5423 or Bcep1808_5424 or Bcep1808_5425 or MetaCyc_GJNA_4013_MONOMER | -
MNXR22346_i | H2O + 3-[(3aS,4S,5R,7aS)-5-hydroxy-7a-methyl-1-oxo-octahydro-1H-inden-4-yl]-3-oxopropanoyl-CoA ⇌ H(+) + 3-[(3aS,4S,5R,7aS)-5-hydroxy-7a-methyl-1-oxo-octahydro-1H-indene-4-carboxylate + acetyl-CoA(4-) | intracellular | 3.1.2.- | - | -
MNXR61847_i | acetate + a 2,3,4-saturated fatty acyl CoA ⇌ acetyl-CoA(4-) + fatty acid anion | intracellular | 2.8.3.8 | MetaCyc_GJNA_1470_MONOMER or MetaCyc_GJNA_3823_MONOMER | -
1,2-Diacyl-sn-glycerol acylhydrolase | H2O + 1,2-diacyl-sn-glycerol ⇌ H(+) + 2-acylglycerol + fatty acid anion | intracellular | 3.1.1.-, 3.1.1.3 | - | -
MNXR63184_i | 2-acylglycerol ⇌ a monoacylglycerol | intracellular | - | - | -
Aldehyde:oxygen oxidoreductase | H2O + aldehyde + dioxygen ⇌ H(+) + hydrogen peroxide + fatty acid anion | intracellular | 1.2.3.1 | MetaCyc_GJNA_5408_MONOMER | -
N-Acyl-L-aspartate amidohydrolase | H2O + N-acyl-L-aspartic acid ⇌ L-aspartate(1-) + fatty acid anion | intracellular | 3.5.1.15 | MetaCyc_GJNA_5544_MONOMER or MetaCyc_GJNA_3706_MONOMER or MetaCyc_GJNA_5062_MONOMER | -
Monocarboxylic acid amide amidohydrolase | H2O + monocarboxylic acid amide ⇌ H(+) + NH4(+) + fatty acid anion | intracellular | 3.5.1.4 | MetaCyc_GJNA_5667_MONOMER or MetaCyc_GJNA_5862_MONOMER or MetaCyc_GJNA_3401_MONOMER or MetaCyc_GJNA_4415_MONOMER or MetaCyc_GJNA_239_MONOMER or MetaCyc_GJNA_973_MONOMER or MetaCyc_GJNA_5295_MONOMER or MetaCyc_GJNA_7260_MONOMER | -
N-Acyl-D-amino acid amidohydrolase | H2O + a N-acyl-D-amino acid ⇌ fatty acid anion + a D-amino acid | intracellular | 3.5.1.81 | MetaCyc_GJNA_2917_MONOMER | -
Carboxylic-ester hydrolase | H(+) + fatty acid anion + a primary alcohol ⇌ carboxylic ester + H2O | intracellular | 3.1.1.1 | MetaCyc_GJNA_4718_MONOMER or MetaCyc_GJNA_2788_MONOMER | -
Acyl phosphate phosphohydrolase | H(+) + fatty acid anion + phosphate ⇌ acyl monophosphate + H2O | intracellular | 3.6.1.7 | MetaCyc_GJNA_3793_MONOMER | -
MNXR63220_i | H2O + fatty aldehyde + NAD(+) ⇌ H(+) + NADH(2-) + fatty acid anion | intracellular | 1.2.1.3 | MetaCyc_GJNA_143_MONOMER or MetaCyc_GJNA_2574_MONOMER | -
Alkanal,reduced-FMN:oxygen oxidoreductase (1-hydroxylating, luminescing) | 2 H(+) + H2O + hnu + flavin mononucleotide + fatty acid anion ⇌ FMNH2 + aldehyde + dioxygen | intracellular | 1.14.14.3 | MetaCyc_GJNA_3686_MONOMER or MetaCyc_GJNA_4462_MONOMER or MetaCyc_GJNA_5066_MONOMER or MetaCyc_GJNA_5499_MONOMER or MetaCyc_GJNA_1124_MONOMER | -
RCH2NH2:oxygen oxidoreductase(deaminating)(flavin-containing) | H2O + dioxygen + an alkylamine ⇌ H(+) + NH4(+) + hydrogen peroxide + aldehyde | intracellular | 1.4.3.10, 1.4.3.12, 1.4.3.21, 1.4.3.22, 1.4.3.4, 1.4.3.5, 1.4.3.8 | MetaCyc_GJNA_6789_MONOMER or MetaCyc_GJNA_5995_MONOMER or MetaCyc_GJNA_3888_MONOMER or MetaCyc_GJNA_4507_MONOMER | -
MNXR37387_i | a primary alcohol + 2 an oxidized cytochrome c550 ⇌ aldehyde + 2 a reduced cytochrome c550 | intracellular | 1.1.2.8 | MetaCyc_GJNA_6797_MONOMER or MetaCyc_GJNA_5775_MONOMER or MetaCyc_GJNA_6417_MONOMER or MetaCyc_GJNA_6428_MONOMER or MetaCyc_GJNA_6547_MONOMER or MetaCyc_GJNA_3504_MONOMER or MetaCyc_GJNA_4107_MONOMER or MetaCyc_GJNA_4270_MONOMER or MetaCyc_GJNA_4360_MONOMER or MetaCyc_GJNA_4893_MONOMER or MetaCyc_GJNA_5022_MONOMER or MetaCyc_GJNA_5041_MONOMER or MetaCyc_GJNA_5074_MONOMER or MetaCyc_GJNA_5145_MONOMER or MetaCyc_GJNA_5277_MONOMER or MetaCyc_GJNA_1747_MONOMER or MetaCyc_GJNA_1753_MONOMER or MetaCyc_GJNA_2405_MONOMER or MetaCyc_GJNA_2443_MONOMER or MetaCyc_GJNA_3261_MONOMER | -
alcohol:azurin oxidoreductase | a primary alcohol + an oxidized azurin ⇌ aldehyde + a reduced azurin | intracellular | 1.1.9.1 | MetaCyc_GJNA_6797_MONOMER or MetaCyc_GJNA_5775_MONOMER or MetaCyc_GJNA_6417_MONOMER or MetaCyc_GJNA_6428_MONOMER or MetaCyc_GJNA_6547_MONOMER or MetaCyc_GJNA_3504_MONOMER or MetaCyc_GJNA_4107_MONOMER or MetaCyc_GJNA_4270_MONOMER or MetaCyc_GJNA_4360_MONOMER or MetaCyc_GJNA_4893_MONOMER or MetaCyc_GJNA_5022_MONOMER or MetaCyc_GJNA_5041_MONOMER or MetaCyc_GJNA_5074_MONOMER or MetaCyc_GJNA_5145_MONOMER or MetaCyc_GJNA_5277_MONOMER or MetaCyc_GJNA_1747_MONOMER or MetaCyc_GJNA_1753_MONOMER or MetaCyc_GJNA_2405_MONOMER or MetaCyc_GJNA_2443_MONOMER or MetaCyc_GJNA_3261_MONOMER | -
MNXR37386_i | 2 an oxidized cytochrome cL + a primary alcohol ⇌ 2 a reduced cytochrome cL + aldehyde | intracellular | 1.1.2.7 | MetaCyc_GJNA_6797_MONOMER or MetaCyc_GJNA_5775_MONOMER or MetaCyc_GJNA_6417_MONOMER or MetaCyc_GJNA_6428_MONOMER or MetaCyc_GJNA_6547_MONOMER or MetaCyc_GJNA_3504_MONOMER or MetaCyc_GJNA_4107_MONOMER or MetaCyc_GJNA_4270_MONOMER or MetaCyc_GJNA_4360_MONOMER or MetaCyc_GJNA_4893_MONOMER or MetaCyc_GJNA_5022_MONOMER or MetaCyc_GJNA_5041_MONOMER or MetaCyc_GJNA_5074_MONOMER or MetaCyc_GJNA_5145_MONOMER or MetaCyc_GJNA_5277_MONOMER or MetaCyc_GJNA_1747_MONOMER or MetaCyc_GJNA_1753_MONOMER or MetaCyc_GJNA_2405_MONOMER or MetaCyc_GJNA_2443_MONOMER or MetaCyc_GJNA_3261_MONOMER | -
primary_alcohol:NADP+ oxidoreductase | H(+) + aldehyde + NADPH ⇌ NADP(+) + a primary alcohol | intracellular | 1.1.1.2, 1.1.1.71 | MetaCyc_GJNA_6797_MONOMER or MetaCyc_GJNA_5775_MONOMER or MetaCyc_GJNA_6417_MONOMER or MetaCyc_GJNA_6428_MONOMER or MetaCyc_GJNA_6547_MONOMER or MetaCyc_GJNA_3504_MONOMER or MetaCyc_GJNA_4107_MONOMER or MetaCyc_GJNA_4270_MONOMER or MetaCyc_GJNA_4360_MONOMER or MetaCyc_GJNA_4893_MONOMER or MetaCyc_GJNA_5022_MONOMER or MetaCyc_GJNA_5041_MONOMER or MetaCyc_GJNA_5074_MONOMER or MetaCyc_GJNA_5145_MONOMER or MetaCyc_GJNA_5277_MONOMER or MetaCyc_GJNA_1747_MONOMER or MetaCyc_GJNA_1753_MONOMER or MetaCyc_GJNA_2405_MONOMER or MetaCyc_GJNA_2443_MONOMER or MetaCyc_GJNA_3261_MONOMER | -
Glycerophosphodiester glycerophosphohydrolase | H2O + glycerol 1-phosphodiester ⇌ H(+) + sn-glycerol 3-phosphate(2-) + a primary alcohol | intracellular | 3.1.4.46 | MetaCyc_GJNA_395_MONOMER | -
MNXR62107_i | H2O + NAD(+) + a primary alcohol ⇌ H(+) + NADH(2-) + alkyl hydroperoxide | intracellular | 1.8.1.- | MetaCyc_GJNA_6787_MONOMER or MetaCyc_GJNA_5718_MONOMER or MetaCyc_GJNA_6276_MONOMER or MetaCyc_GJNA_6385_MONOMER or MetaCyc_GJNA_4044_MONOMER or MetaCyc_GJNA_4737_MONOMER or MetaCyc_GJNA_4914_MONOMER or MetaCyc_GJNA_750_MONOMER | -
2-Oxoglutarate dehydrogenase complex | CoA + 2-oxoglutarate + NAD(+) ⇌ NADH(2-) + CO(2) + succinyl-CoA(5-) | intracellular | 1.2.1.52, 1.2.4.2, 1.8.1.4, 2.3.1.61 | Bcep1808_1474 or Bcep1808_1475 or Bcep1808_1476 or Bcep1808_2215 or Bcep1808_5423 | -
2-oxoglutarate:[dihydrolipoyllysine-residue succinyltransferase]-lipoyllysine 2-oxidoreductase (decarboxylating, acceptor-succinylating) | 2 H(+) + 2-oxoglutarate + Enzyme N6-(lipoyl)lysine ⇌ CO(2) + [Dihydrolipoyllysine-residue succinyltransferase] S-succinyldihydrolipoyllysine | intracellular | 1.2.4.2 | Bcep1808_1474 or Bcep1808_1475 or Bcep1808_1476 or Bcep1808_2215 or Bcep1808_5423 | -
R09094 | H(+) + formate ⇌ CO(2) + H2 | intracellular | - | Bcep1808_0951 or Bcep1808_0952 or Bcep1808_0954 or Bcep1808_4486 or Bcep1808_4487 or Bcep1808_4488 or MetaCyc_GJNA_2398_MONOMER | -
RXN-13158.c | NAD(+) + (2R,3S)-3-isopropylmalate(2-) ⇌ NADH(2-) + CO(2) + 4-methyl-2-oxopentanoate | intracellular | 1.1.1.85 | Bcep1808_4457 or MetaCyc_GJNA_4540_MONOMER | -
MNXR61998_i | H(+) + 4-methyl-2-oxopentanoate + an [apo BCAA dehydrogenase E2 protein] N6-lipoyl-L-lysine ⇌ a [apo BCAA dehydrogenase E2 protein] N6-S-[3-methylbutanoyl]dihydrolipoyl-L-lysine + CO(2) | intracellular | 1.2.4.4 | - | -
MNXR61993_i | a [apo BCAA dehydrogenase E2 protein] N6-S-[3-methylbutanoyl]dihydrolipoyl-L-lysine + CoA ⇌ an [apo BCAA dehydrogenase E2 protein] N6-dihydrolipoyl-L-lysine + isovaleryl-CoA | intracellular | 2.3.1.168 | - | -
MNXR22918_i | H(+) + NADH(2-) + an [apo BCAA dehydrogenase E2 protein] N6-lipoyl-L-lysine ⇌ an [apo BCAA dehydrogenase E2 protein] N6-dihydrolipoyl-L-lysine + NAD(+) | intracellular | 1.8.1.4 | MetaCyc_GJNA_1517_MONOMER or MetaCyc_GJNA_5506_MONOMER | -
MNXR37192_i | 2-methylbutanoyl-CoA + an [apo BCAA dehydrogenase E2 protein] N6-dihydrolipoyl-L-lysine ⇌ [lipoamide acyltransferase] N6-S-[2-methylbutanoyl]dihydrolipoyl-L-lysine + CoA | intracellular | 2.3.1.168 | - | -
MNXR20554_i | (S)-3-methyl-2-oxovalerate + an [apo BCAA dehydrogenase E2 protein] N6-lipoyl-L-lysine ⇌ [lipoamide acyltransferase] N6-S-[2-methylbutanoyl]dihydrolipoyl-L-lysine + CO(2) | intracellular | 1.2.4.4 | MetaCyc_GJNA_1811_MONOMER | -
MNXR61479_i | CO(2) + reduced ferredoxin + propanoyl-CoA ⇌ CoA + 2-oxobutanoate + oxidized ferredoxin | intracellular | 1.2.7.2 | MetaCyc_GJNA_3106_MONOMER | -
Ferredoxin:NADP+ oxidoreductase | H(+) + 2 reduced ferredoxin + NADP(+) ⇌ 2 oxidized ferredoxin + NADPH | intracellular | 1.18.1.2 | MetaCyc_GJNA_3211_MONOMER | -
MNXR61480_i | CO(2) + 2 reduced ferredoxin + succinyl-CoA ⇌ CoA + 2 oxidized ferredoxin + 2-oxoglutarate | intracellular | 1.2.7.3 | - | -
MNXR19607_i | 2 H(+) + a [2-oxoglutarate dehydrogenase E2 protein] N6-lipoyl-L-lysine + 2-oxoglutarate ⇌ a [2-oxoglutarate dehydrogenase E2 protein] N6-S-succinyldihydrolipoyl-L-lysine + CO(2) | intracellular | 1.2.4.2 | MetaCyc_GJNA_1515_MONOMER | -
MNXR63852_i | H(+) + a [2-oxoglutarate dehydrogenase E2 protein] N6-dihydrolipoyl-L-lysine + succinyl-CoA ⇌ CoA + a [2-oxoglutarate dehydrogenase E2 protein] N6-S-succinyldihydrolipoyl-L-lysine | intracellular | 2.3.1.61 | MetaCyc_GJNA_1516_MONOMER or MetaCyc_GJNA_2274_MONOMER | -
MNXR37414_i | H(+) + a pimelyl-[acp] + L-alanine zwitterion ⇌ 8-amino-7-oxononanoic acid zwitterion + CO(2) + holo-[acyl-carrier protein] | intracellular | 2.3.1.47 | MetaCyc_GJNA_3100_MONOMER | -
MNXR63989_i | an octanoyl-[acp] + lipoylprotein ⇌ a [lipoyl-carrier protein] N6-octanoyl-L-lysine + holo-[acyl-carrier protein] | intracellular | 2.3.1.181 | MetaCyc_GJNA_3057_MONOMER | -
MNXR63990_i | 2 5'-deoxyadenosine + 2 L-methionine zwitterion + a [lipoyl-carrier protein] N6-lipoyl-L-lysine ⇌ 2 S-adenosyl-L-methionine + a [lipoyl-carrier protein] N6-octanoyl-L-lysine + 2 hydrogen sulfide | intracellular | 2.8.1.8 | MetaCyc_GJNA_1810_MONOMER or MetaCyc_GJNA_3056_MONOMER | -
MNXR63877_i | ATP + octanoate + lipoylprotein ⇌ diphosphate(3-) + AMP + a [lipoyl-carrier protein] N6-octanoyl-L-lysine | intracellular | - | - | -
squalene synthase | H(+) + 2 Farnesyl diphosphate + NADPH ⇌ 2 diphosphate(3-) + squalene + NADP(+) | intracellular | 2.5.1.21 | Bcep1808_4828 or MetaCyc_GJNA_3887_MONOMER or MetaCyc_GJNA_1911_MONOMER or MetaCyc_GJNA_4911_MONOMER | -
MNXR36761_i | H2O + NADP(+) + 6-methoxy-2-octaprenylhydroquinone ⇌ H(+) + 2-methoxy-6-(all-trans-octaprenyl)phenol + dioxygen + NADPH | intracellular | 1.14.13.- | MetaCyc_GJNA_681_MONOMER | -
MNXR62055_i | H2O + 3-demethylubiquinol-8 + an oxidized electron acceptor ⇌ 5-methoxy-2-methyl-3-octaprenylhydroquinone + AH2 + dioxygen | intracellular | 1.14.-.- | MetaCyc_GJNA_517_MONOMER | -
MNXR36762_i | H(+) + 5-methoxy-2-methyl-3-octaprenylhydroquinone + S-adenosyl-L-homocysteine ⇌ S-adenosyl-L-methionine + 6-methoxy-2-octaprenylhydroquinone | intracellular | 2.1.1.201 | MetaCyc_GJNA_2910_MONOMER | -
MNXR24120_i | 2 H(+) + an epoxyqueuosine34 in tRNA + adenine + L-methionine zwitterion ⇌ a 7-aminomethyl-7-deazaguanosine34 in tRNA + S-adenosyl-L-methionine | intracellular | 2.4.99.17 | MetaCyc_GJNA_706_MONOMER | -
MNXR63854_i | 7-ammoniomethyl-7-deazaguanine + a guanine34 in tRNA ⇌ a 7-aminomethyl-7-deazaguanosine34 in tRNA + guanine | intracellular | 2.4.2.29 | MetaCyc_GJNA_705_MONOMER | -
MNXR62085_i | H(+) + queuine + a guanine34 in tRNA ⇌ guanine + queuosine at position 34 of a tRNA | intracellular | 2.4.2.29 | MetaCyc_GJNA_705_MONOMER | -
MNXR49556_i | an epoxyqueuosine34 in tRNA ⇌ queuosine at position 34 of a tRNA | intracellular | - | MetaCyc_GJNA_2725_MONOMER | -
MNXR24172_i | H2O + guanosine ⇌ aldehydo-D-ribose + guanine | intracellular | 3.2.2.1 | - | -
MNXR5507_i | H2O + cytidine ⇌ aldehydo-D-ribose + cytosine | intracellular | 3.2.2.- | - | -
MNXR20082_i | H2O + adenosine ⇌ adenine + aldehydo-D-ribose | intracellular | 3.2.2.7 | - | -
MNXR24255_i | beta-D-ribose ⇌ aldehydo-D-ribose | intracellular | - | - | -
MNXR6175_i | H2O + uridine ⇌ uracil + aldehydo-D-ribose | intracellular | 3.2.2.3 | - | -
MNXR62118_i | H(+) + ADP + D-ribose 5-phosphate ⇌ aldehydo-D-ribose + ATP | intracellular | 2.7.1.15 | MetaCyc_GJNA_1462_MONOMER or MetaCyc_GJNA_1608_MONOMER | -
MNXR24137_i | uracil + an AP(apurinic or apyrimidinic) site created by glycosylic bond cleavage ⇌ a DNA with uracil | intracellular | 3.2.2.27 | MetaCyc_GJNA_5134_MONOMER or MetaCyc_GJNA_521_MONOMER | -
ATP:3'-dephospho-CoA 5-triphosphoribosyltransferase | adenine + 2'-(5''-triphosphoribosyl)-3'-dephospho-CoA ⇌ ATP + 3'-dephospho-CoA(2-) | intracellular | 2.7.8.25 | MetaCyc_GJNA_1265_MONOMER | -
MNXR24277_i | S-adenosyl-L-homocysteine + a methylated ribosomal protein L11 ⇌ S-adenosyl-L-methionine + a non-methylated ribosomal protein L11 | intracellular | - | MetaCyc_GJNA_599_MONOMER | -
MNXR24116_i | H(+) + S-adenosyl-L-homocysteine + a [protein]-N5-methyl-L-glutamine ⇌ S-adenosyl-L-methionine + a [protein]-L-glutamine | intracellular | - | MetaCyc_GJNA_505_MONOMER | -
MNXR61902_i | H2O + a [protein]-L-glutamine ⇌ NH4(+) + peptidyl-glutamate | intracellular | 3.5.1.44 | MetaCyc_GJNA_223_MONOMER | -
MNXR62022_i | methanol + peptidyl-glutamate ⇌ a protein-L-glutamate--O5-methyl-ester + H2O | intracellular | 3.1.1.61 | MetaCyc_GJNA_224_MONOMER or MetaCyc_GJNA_4259_MONOMER | -
MNXR61903_i | S-adenosyl-L-methionine + peptidyl-glutamate ⇌ a protein-L-glutamate--O5-methyl-ester + S-adenosyl-L-homocysteine | intracellular | 2.1.1.80 | MetaCyc_GJNA_222_MONOMER or MetaCyc_GJNA_4256_MONOMER | -
MNXR23725_i | H(+) + S-adenosyl-L-homocysteine + ubiquinol-10 ⇌ S-adenosyl-L-methionine + 3-demethylubiquinol-10 | intracellular | 2.1.1.64 | MetaCyc_GJNA_990_MONOMER | -
MNXR49040_i | H(+) + biotin + 2 5'-deoxyadenosine + 2 L-methionine zwitterion + an unsulfurated sulfur acceptor ⇌ dethiobiotin(1-) + 2 S-adenosyl-L-methionine + S-sulfanyl-[acceptor] | intracellular | 2.8.1.6 | MetaCyc_GJNA_3102_MONOMER | -
MNXR49860_i | H(+) + S-adenosyl-L-homocysteine + 5'-deoxyadenosine + L-methionine zwitterion + an unsulfurated sulfur acceptor + 2-methylthio-N-6-isopentyl adenosine-37 tRNA ⇌ 2 S-adenosyl-L-methionine + N-6-isopentyl adenosine-37 tRNA + S-sulfanyl-[acceptor] | intracellular | 2.8.1.- | MetaCyc_GJNA_2867_MONOMER | -
MNXR49618_i | an L-cysteine desulfurase + S-sulfanyl-[acceptor] ⇌ an [L-cysteine desulfurase]-S-sulfanyl-L-cysteine + a sulfur acceptor | intracellular | - | MetaCyc_GJNA_2263_MONOMER | -
MNXR24160_i | L-cysteine zwitterion + an L-cysteine desulfurase ⇌ L-alanine zwitterion + an [L-cysteine desulfurase]-S-sulfanyl-L-cysteine | intracellular | 2.8.1.7 | MetaCyc_GJNA_2263_MONOMER | -
MNXR22178_i | a carboxy-adenylated small subunit of molybdopterin synthase + an [L-cysteine desulfurase]-S-sulfanyl-L-cysteine ⇌ a thiocarboxylated small subunit of molybdopterin synthase + AMP + an L-cysteine desulfurase | intracellular | 2.8.1.11 | - | -
MNXR63500_i | 2 a small subunit of molybdopterin synthase + molybdopterin(3-) ⇌ 2 a thiocarboxylated small subunit of molybdopterin synthase + precursor Z + H2O | intracellular | 2.8.1.12 | MetaCyc_GJNA_1824_MONOMER or MetaCyc_GJNA_1825_MONOMER | -
MNXR9544_i | diphosphate(3-) + precursor Z ⇌ GTP | intracellular | 4.1.99.18 | MetaCyc_GJNA_1062_MONOMER | -
MNXR22265_i | AMP + an L-cysteine desulfurase + a thiocarboxy-adenylated-[ThiS-Protein] ⇌ an [L-cysteine desulfurase]-S-sulfanyl-L-cysteine + a carboxy-adenylated-[ThiS sulfur-carrier protein] | intracellular | - | - | -
MNXR24016_i | a ThiI sulfur-carrier protein + AMP + a thiocarboxy-adenylated-[ThiS-Protein] ⇌ a [ThiI sulfur-carrier protein]-S-sulfanylcysteine + a carboxy-adenylated-[ThiS sulfur-carrier protein] | intracellular | - | - | -
MNXR49832_i | L-cysteine zwitterion + a [ThiI sulfur-carrier protein]-L-cysteine ⇌ a [ThiI sulfur-carrier protein]-S-sulfanylcysteine + L-alanine zwitterion | intracellular | 2.8.1.7 | MetaCyc_GJNA_2263_MONOMER | -
MNXR62633_i | H(+) + L-cysteine zwitterion + a sulfur acceptor ⇌ L-alanine zwitterion + S-sulfanyl-[acceptor] | intracellular | 2.8.1.7 | MetaCyc_GJNA_2263_MONOMER | -
MNXR24017_i | diphosphate(3-) + a carboxy-adenylated-[ThiS sulfur-carrier protein] ⇌ a ThiS sulfur-carrier protein + ATP | intracellular | 2.7.7.73 | - | -
MNXR24802_i | 2-iminoacetate + 1-deoxy-D-xylulose 5-phosphate(2-) + a thiocarboxy-adenylated-[ThiS-Protein] ⇌ a ThiS sulfur-carrier protein + 2 H2O + (R,Z)- 2-(2-carboxy-4-methylthiazol-5(2H)-ylidene)ethyl phosphate | intracellular | 2.8.1.10 | MetaCyc_GJNA_405_MONOMER | -
MNXR62641_i | 2 H(+) + 2-Methyl-4-amino-5-hydroxymethylpyrimidine diphosphate + (R,Z)- 2-(2-carboxy-4-methylthiazol-5(2H)-ylidene)ethyl phosphate ⇌ diphosphate(3-) + CO(2) + thiamine(1+) monophosphate(2-) | intracellular | 2.5.1.3 | MetaCyc_GJNA_406_MONOMER | -
MNXR61624_i | CoA + 4-methyl-2-oxopentanoate + NAD(+) ⇌ NADH(2-) + CO(2) + isovaleryl-CoA | intracellular | 1.2.1.- | MetaCyc_GJNA_1812_MONOMER | -
MNXR63858_i | an oxidized electron-transfer flavoprotein + isovaleryl-CoA ⇌ a reduced electron-transfer flavoprotein + 3-methylcrotonyl-CoA | intracellular | 1.3.8.4 | MetaCyc_GJNA_3571_MONOMER | -
MNXR24757_i | H2O + an oxidized electron-transfer flavoprotein + sarcosine ⇌ a reduced electron-transfer flavoprotein + glycine + formaldehyde | intracellular | 1.5.8.3 | - | -
MNXR20180_i | crotonoyl-CoA(4-) + a reduced electron-transfer flavoprotein ⇌ an oxidized electron-transfer flavoprotein + butanoyl-CoA | intracellular | 1.3.8.1 | - | -
MNXR63112_i | an oxidized electron-transfer flavoprotein + decanoyl-CoA ⇌ a reduced electron-transfer flavoprotein + trans-dec-2-enoyl-CoA | intracellular | 1.3.8.7 | MetaCyc_GJNA_5730_MONOMER or MetaCyc_GJNA_5846_MONOMER or MetaCyc_GJNA_5852_MONOMER or MetaCyc_GJNA_3412_MONOMER or MetaCyc_GJNA_3646_MONOMER or MetaCyc_GJNA_3925_MONOMER or MetaCyc_GJNA_3961_MONOMER or MetaCyc_GJNA_4659_MONOMER or MetaCyc_GJNA_4865_MONOMER or MetaCyc_GJNA_4908_MONOMER or MetaCyc_GJNA_5473_MONOMER or MetaCyc_GJNA_5474_MONOMER | -
MNXR62459_i | an oxidized electron-transfer flavoprotein + a medium-chain 2,3,4-saturated fatty acyl CoA ⇌ a reduced electron-transfer flavoprotein + a medium-chain trans-2,3-dehydroacyl-CoA | intracellular | 1.3.8.7 | MetaCyc_GJNA_5730_MONOMER or MetaCyc_GJNA_5846_MONOMER or MetaCyc_GJNA_5852_MONOMER or MetaCyc_GJNA_3412_MONOMER or MetaCyc_GJNA_3646_MONOMER or MetaCyc_GJNA_3925_MONOMER or MetaCyc_GJNA_3961_MONOMER or MetaCyc_GJNA_4659_MONOMER or MetaCyc_GJNA_4865_MONOMER or MetaCyc_GJNA_4908_MONOMER or MetaCyc_GJNA_5473_MONOMER or MetaCyc_GJNA_5474_MONOMER | -
MNXR61857_i | an oxidized electron-transfer flavoprotein + a 2,3,4-saturated fatty acyl CoA ⇌ a reduced electron-transfer flavoprotein + a trans-2-enoyl-CoA | intracellular | 1.3.8.- | MetaCyc_GJNA_5730_MONOMER or MetaCyc_GJNA_5846_MONOMER or MetaCyc_GJNA_5852_MONOMER or MetaCyc_GJNA_3412_MONOMER or MetaCyc_GJNA_3646_MONOMER or MetaCyc_GJNA_3925_MONOMER or MetaCyc_GJNA_3961_MONOMER or MetaCyc_GJNA_4659_MONOMER or MetaCyc_GJNA_4865_MONOMER or MetaCyc_GJNA_4908_MONOMER or MetaCyc_GJNA_5473_MONOMER or MetaCyc_GJNA_5474_MONOMER | -
MNXR61470_i | a reduced electron-transfer flavoprotein + L-glutamine residue ⇌ an ubiquinol + an oxidized electron-transfer flavoprotein | intracellular | 1.5.5.1 | MetaCyc_GJNA_1465_MONOMER or MetaCyc_GJNA_4660_MONOMER or MetaCyc_GJNA_5731_MONOMER | -
MNXR63906_i | 4 H(+) + 2 H2O + 2 L-glutamine residue ⇌ 4 H(+) + 2 an ubiquinol + dioxygen | intracellular | 1.10.3.- | MetaCyc_GJNA_5930_MONOMER or MetaCyc_GJNA_5931_MONOMER or MetaCyc_GJNA_6152_MONOMER or MetaCyc_GJNA_6153_MONOMER or MetaCyc_GJNA_3733_MONOMER or MetaCyc_GJNA_3734_MONOMER or MetaCyc_GJNA_3840_MONOMER or MetaCyc_GJNA_2895_MONOMER or MetaCyc_GJNA_2995_MONOMER or MetaCyc_GJNA_2996_MONOMER | -
MNXR62587_i | 5 H(+) + 2 H2O + 2 L-glutamine residue ⇌ 5 H(+) + 2 an ubiquinol + dioxygen | intracellular | 1.10.3.10, 1.10.3.11 | MetaCyc_GJNA_5930_MONOMER or MetaCyc_GJNA_5931_MONOMER or MetaCyc_GJNA_6152_MONOMER or MetaCyc_GJNA_6153_MONOMER or MetaCyc_GJNA_3733_MONOMER or MetaCyc_GJNA_3734_MONOMER or MetaCyc_GJNA_3840_MONOMER or MetaCyc_GJNA_2895_MONOMER or MetaCyc_GJNA_2995_MONOMER or MetaCyc_GJNA_2996_MONOMER | -
MNXR21696_i | H(+) + an ubiquinol + S-adenosyl-L-homocysteine ⇌ S-adenosyl-L-methionine + a demethylated ubiquinol | intracellular | 2.1.1.64 | MetaCyc_GJNA_990_MONOMER | -
MNXR57577_i | 3 H(+) + 5'-deoxyadenosine + formate + L-methionine zwitterion + 4-amino-2-methyl-5-phosphonatomethylpyrimidine(2-) + carbon monoxide ⇌ S-adenosyl-L-methionine + 5-amino-1-(5-phosphonato-D-ribosyl)imidazol-3-ium | intracellular | 4.1.99.17 | MetaCyc_GJNA_1169_MONOMER | -
MNXR1632_i | H(+) + S-adenosyl-L-homocysteine + ubiquinol-8 ⇌ S-adenosyl-L-methionine + 3-demethylubiquinol-8 | intracellular | 2.1.1.64 | MetaCyc_GJNA_4565_MONOMER or MetaCyc_GJNA_229_MONOMER or MetaCyc_GJNA_990_MONOMER | -
MNXR23718_i | H(+) + ubiquinol-7 + S-adenosyl-L-homocysteine ⇌ S-adenosyl-L-methionine + 3-demethylubiquinol-7 | intracellular | 2.1.1.64 | - | -
MNXR35271_i | H(+) + S-adenosyl-L-homocysteine + ubiquinol-9 ⇌ S-adenosyl-L-methionine + 3-demethylubiquinol-9 | intracellular | 2.1.1.64 | - | -
MNXR13760_i | H(+) + S-adenosyl-L-homocysteine + ubiquinol-6 ⇌ S-adenosyl-L-methionine + 3-demethylubiquinol-6 | intracellular | 2.1.1.64 | MetaCyc_GJNA_990_MONOMER | -
MNXR24845_i | S-adenosyl-L-homocysteine + N7-methylguanine46 in tRNA ⇌ guanine46 in tRNA + S-adenosyl-L-methionine | intracellular | 2.1.1.33 | MetaCyc_GJNA_872_MONOMER | -
S-adenosyl-L-methionine:tRNA 5-methylaminomethyl-2-thiouridine methyltransferase | H(+) + S-adenosyl-L-homocysteine + tRNA containing 5-methylaminomethyl-2-thiouridylate ⇌ S-adenosyl-L-methionine + a tRNA containing 5-aminomethyl-2-thiouridine | intracellular | 2.1.1.61 | MetaCyc_GJNA_78_MONOMER or MetaCyc_GJNA_685_MONOMER | -
MNXR62389_i | S-adenosyl-L-homocysteine + malonyl-CoA methyl ester ⇌ S-adenosyl-L-methionine + malonyl-CoA | intracellular | 2.1.1.197 | - | -
MNXR63796_i | H(+) + a dodecanoyl-[acp] + malonyl-CoA ⇌ CoA + CO(2) + a 3-oxo-myristoyl-[acp] | intracellular | 2.3.1.41 | MetaCyc_GJNA_120_MONOMER or MetaCyc_GJNA_543_MONOMER or MetaCyc_GJNA_1073_MONOMER or MetaCyc_GJNA_1077_MONOMER or MetaCyc_GJNA_1886_MONOMER or MetaCyc_GJNA_2943_MONOMER or MetaCyc_GJNA_4083_MONOMER or MetaCyc_GJNA_4931_MONOMER or MetaCyc_GJNA_6052_MONOMER or MetaCyc_GJNA_6055_MONOMER | -
MNXR23878_i | H(+) + NADPH + a 3-oxo-myristoyl-[acp] ⇌ NADP(+) + an (3R)-3-hydroxymyristoyl-[acp] | intracellular | 1.1.1.100 | - | -
MNXR23879_i | H2O + a trans tetradec-2-enoyl-[acp] ⇌ an (3R)-3-hydroxymyristoyl-[acp] | intracellular | 4.2.1.59 | MetaCyc_GJNA_1964_MONOMER or MetaCyc_GJNA_120_MONOMER or MetaCyc_GJNA_543_MONOMER or MetaCyc_GJNA_1886_MONOMER or MetaCyc_GJNA_4931_MONOMER | -
MNXR38093_i | H(+) + UDP-2,3-bis(3-hydroxytetradecanoyl)-D-glucosamine(2-) + holo-[acyl-carrier protein] ⇌ UDP-3-O-[(3R)-3-hydroxytetradecanoyl]-D-glucosamine(1-) + an (3R)-3-hydroxymyristoyl-[acp] | intracellular | 2.3.1.191 | MetaCyc_GJNA_1965_MONOMER | -
MNXR38095_i | UDP-N-acetyl-alpha-D-glucosamine(2-) + an (3R)-3-hydroxymyristoyl-[acp] ⇌ UDP-3-O-[(3R)-3-hydroxytetradecanoyl]-N-acetyl-alpha-D-glucosamine + holo-[acyl-carrier protein] | intracellular | 2.3.1.129 | MetaCyc_GJNA_1963_MONOMER | -
MNXR37479_i | intracellular S0 + holo-[acyl-carrier protein] ⇌ a perthiol + intracellular S0 | intracellular | - | - | -
MNXR37480_i | a DsrEFH complex + a perthiol ⇌ [DsrEFH complex] persulfide + holo-[acyl-carrier protein] | intracellular | - | - | -
MNXR21810_i | a DsrEFH complex + [DsrC] persulfide ⇌ [DsrEFH complex] persulfide + a DsrC sulfur carrier protein | intracellular | - | - | -
MNXR21792_i | a DsrC protein with an intramolecular disulfide bond ⇌ a DsrC sulfur carrier protein | intracellular | - | - | -